7,8-dihydroneopterin triphosphate biosynthesis in Salix dunnii

Class: Cofactor biosynthesis. Proteins placed by automatic annotation (unreviewed entries).

Other members. Genes: SADUNF_Sadunf02G0195800 (A0A835TJ06)
